Tyrosine, Tryptophan, and Phenylalanine Metabolism in Clostridium citroniae WAL 17108
Subsystem of EMBL GEMs Clostridium citroniae WAL 17108, a genome-scale metabolic model of Clostridium citroniae WAL 17108. It holds 23 reactions and 27 genes.
The model file names no subsystems; reactions are grouped by the subsystem or pathway that their identifiers have in BiGG, VMH, KEGG or MetaCyc, so a group may be only a fragment of its pathway.

1. 3-deoxy-D-arabino-heptulosonate 7-phosphate synthetase (DDPA), EC 2.5.1.54
   D-Erythrose 4-phosphate + H2O + Phosphoenolpyruvate => 2-Dehydro-3-deoxy-D-arabino-heptonate 7-phosphate + Phosphate  (cytosol)
   Genes: aroF [WP_007858638_1] or ABID13_RS03010 [WP_007860629_1]

2. 3-dehydroquinate synthase (DHQS), EC 4.2.3.4
   2-Dehydro-3-deoxy-D-arabino-heptonate 7-phosphate => 3-Dehydroquinate + Phosphate  (cytosol)
   Genes: WP_040416772.1

3. 3-dehydroquinate dehydratase, irreversible (DHQTi), EC 4.2.1.10
   3-Dehydroquinate => 3-Dehydroshikimate + H2O  (cytosol)
   Genes: WP_007863703.1

4. Shikimate dehydrogenase (SHK3Dr), EC 1.1.1.282
   3-Dehydroshikimate + H+ + NADPH <=> NADP+ + Shikimate  (cytosol)
   Genes: WP_040416678.1

5. Shikimate kinase (SHKK), EC 2.7.1.71
   ATP + Shikimate => ADP + H+ + Shikimate 5-phosphate  (cytosol)
   Genes: ABID13_RS13780 [WP_007866324_1]

6. 3-phosphoshikimate 1-carboxyvinyltransferase (PSCVT), EC 2.5.1.19
   Phosphoenolpyruvate + Shikimate 5-phosphate <=> 5-O-(1-Carboxyvinyl)-3-phosphoshikimate + Phosphate  (cytosol)
   Genes: aroA [WP_007858642_1]

7. Chorismate synthase (CHORS), EC 4.2.3.5
   5-O-(1-Carboxyvinyl)-3-phosphoshikimate => Chorismate + Phosphate  (cytosol)
   Genes: WP_007862122.1

8. Anthranilate synthase (ANS), EC 4.1.3.27
   Chorismate + L-Glutamine => Anthranilate + L-Glutamate + H+ + Pyruvate  (cytosol)
   Genes: ABID13_RS08145 [WP_007861824_1] or WP_007865635.1 or (WP_007865634.1 and WP_007865635.1)

9. Anthranilate phosphoribosyltransferase (ANPRT), EC 2.4.2.18
   Anthranilate + 5-Phospho-alpha-D-ribose 1-diphosphate => Diphosphate + N-(5-Phospho-D-ribosyl)anthranilate  (cytosol)
   Genes: WP_007865635.1 or trpD [WP_007865636_1]

10. Phosphoribosylanthranilate isomerase (irreversible) (PRAIi), EC 5.3.1.24
   N-(5-Phospho-D-ribosyl)anthranilate => 1-(2-Carboxyphenylamino)-1-deoxy-D-ribulose 5-phosphate  (cytosol)
   Genes: ABID13_RS09700 [WP_007865639_1]

11. Indole-3-glycerol-phosphate synthase (IGPS), EC 4.1.1.48
   1-(2-Carboxyphenylamino)-1-deoxy-D-ribulose 5-phosphate + H+ => C'-(3-Indolyl)-glycerol 3-phosphate + CO2 + H2O  (cytosol)
   Genes: WP_007865638.1

12. Tryptophan synthase (indoleglycerol phosphate) (TRPS1), EC 4.2.1.20
   C'-(3-Indolyl)-glycerol 3-phosphate + L-Serine => Glyceraldehyde 3-phosphate + H2O + L-Tryptophan  (cytosol)
   Genes: WP_007867368.1 or (trpB [WP_007858822_1] and WP_007867368.1) or (trpB [WP_007865641_1] and trpA [WP_007865646_1])

13. Tryptophanase (L-tryptophan) (TRPAS2), EC 4.1.99.1
   H2O + L-Tryptophan <=> Indole + Ammonium + Pyruvate  (cytosol)
   Genes: ABID13_RS26035 [WP_007860152_1]

14. Tryptophan synthase (indole) (TRPS2), EC 4.2.1.20
   Indole + L-Serine => H2O + L-Tryptophan  (cytosol)
   Genes: trpB [WP_007858822_1] or trpB [WP_007865641_1]

15. Tryptophan synthase (indoleglycerol phosphate) (TRPS3), EC 4.2.1.20
   C'-(3-Indolyl)-glycerol 3-phosphate => Glyceraldehyde 3-phosphate + Indole  (cytosol)
   Genes: trpA [WP_007865646_1] or WP_007867368.1

16. Phenylalanine transaminase (PHETA1), EC 2.6.1.9
   2-Oxoglutarate + L-Phenylalanine <=> L-Glutamate + Phenylpyruvate  (cytosol)
   Genes: WP_007863755.1 or ABID13_RS27940 [WP_007864092_1] or ABID13_RS11885 [WP_007869641_1] or WP_007871475.1

17. Tyrosine transaminase (TYRTA), EC 2.6.1.1, 2.6.1.5, 2.6.1.57
   2-Oxoglutarate + L-Tyrosine <=> 3-(4-Hydroxyphenyl)pyruvate + L-Glutamate  (cytosol)
   Genes: WP_007863755.1 or ABID13_RS27940 [WP_007864092_1] or ABID13_RS11885 [WP_007869641_1] or WP_007871475.1

18. Indolepyruvate ferredoxin oxidoreductase (hydroxyphenylpyvurate) (IOR3b)
   3-(4-Hydroxyphenyl)pyruvate + CoA + Ferredoxin (oxidized form 4:2) <=> CO2 + H+ + 4 Hydroxyphenylacetyl CoA C29H42N7O18P3S + Ferredoxin (reduced form 4:2)  (cytosol)
   Genes: ABID13_RS16165 [WP_007863193_1] and WP_007863195.1

19. Indolepyruvate ferredoxin oxidoreductase (phenylpyvurate) (IOR2b)
   CoA + Phenylpyruvate + Ferredoxin (oxidized form 4:2) <=> CO2 + H+ + Phenylacetyl-CoA + Ferredoxin (reduced form 4:2)  (cytosol)
   Genes: ABID13_RS16165 [WP_007863193_1] and WP_007863195.1

20. Indolepyruvate ferredoxin oxidoreductase (IORb)
   CoA + Indolepyruvate + Ferredoxin (oxidized form 4:2) <=> CO2 + H+ + Ferredoxin (reduced form 4:2) + S-2-(indol-3-yl)acetyl-CoA  (cytosol)
   Genes: ABID13_RS16165 [WP_007863193_1] and WP_007863195.1

21. Chorismate mutase (CHORM), EC 5.4.99.5
   Chorismate => Prephenate  (cytosol)
   Genes: aroF [WP_007858638_1] or WP_007861948.1 or ABID13_RS11035 [WP_007869203_1]

22. Prephenate dehydrogenase (PPND), EC 1.3.1.12
   NAD+ + Prephenate => 3-(4-Hydroxyphenyl)pyruvate + CO2 + NADH  (cytosol)
   Genes: WP_007858641.1

23. Prephenate dehydratase (PPNDH), EC 4.2.1.91
   H+ + Prephenate => CO2 + H2O + Phenylpyruvate  (cytosol)
   Genes: WP_007861948.1